SELENOP
Organism: Equus caballus

Receptors in cell-cell communication lists:
1. LRP5: listed by ConnectomeDB2025; inferred from the human pair; PMID 37166989
2. LRP6: listed by ConnectomeDB2025; inferred from the human pair; PMID 37166989
3. LRP8: listed by ConnectomeDB2025; inferred from the human pair; PMID 37435859